Organism: Equus caballus

Ligands in cell-cell communication lists:
- CD22: listed by ConnectomeDB2025; inferred from the human pair; PMID 12115612, 7537381
- LGALS1: listed by ConnectomeDB2025; inferred from the human pair; PMID 10369126
- LOC100058771: listed by ConnectomeDB2025; inferred from the human pair; PMID 30120235
- MRC1: listed by ConnectomeDB2025; inferred from the human pair; PMID 10575006
- SEMA4D: listed by ConnectomeDB2025; inferred from the human pair; PMID 8955171

Receptor: PTPRC